A KEGG organism pathway
Organism: Bufo bufo (common toad) (Eukaryotes > Animals > Amphibians > Anura)
Genes are placed on KEGG's reference pathway by orthology. The organism may not use every step.

## Interactions and regulation (reference wiring, genes placed by orthology)
Key: -> activation, -| inhibition, => induced expression, =| repressed expression, --- binding, -+- dissociation, ..> indirect effect, -/- lost interaction, ... state change.
NCBP1 --- NCBP2; UPF1
NUDT21 --- CPSF7/CPSF6
CLP1 --- PCF11
the complex of FIP1L1 + CPSF3/120989346 [CPSF3] + CPSF2 + CPSF1 + CPSF4L/CPSF4 --- the complex of WDR33 + WDR82 + PPP1CC/PPP1CB/121007488 [PPP1C] + SSU72
SYMPK --- the complex of CSTF1 + 120999792 [CSTF2] + CSTF3
ETF1 --- the complex of UPF1 + UPF2 + UPF3B/UPF3A
the complex of UPF1 + UPF2 + UPF3B/UPF3A --- GSPT1
SMG1 --- PPP2CB group (PPP2CB, PPP2CA, PPP2R1A, PPP2R1B, PPP2R2B, PPP2R2A, PPP2R2C, PPP2R2D, PPP2R3C, PPP2R3B, PPP2R3A, PPP2R5B, PPP2R5C, PPP2R5E, PPP2R5A, 120982864 [PPP2R5]); SMG7
SMG1 -> UPF1 (phosphorylation, binding/association)
SMG7 --- UPF1
PPP2CB group --- SMG6
SMG6 --- UPF1
HBS1L --- PELO

## Genes
RNMT (121001003): mRNA cap guanine-N7 methyltransferase [K00565; EC 2.1.1.56]
ETF1 (121009305): peptide chain release factor subunit 1 [K03265]
GSPT1 (121008902): peptide chain release factor subunit 3 [K03267]
PPP2R1A (120991822): serine/threonine-protein phosphatase 2A 65 kDa regulatory subunit A alpha isoform [K03456]
PPP2R1B (120996511): serine/threonine-protein phosphatase 2A 65 kDa regulatory subunit A beta isoform [K03456]
PPP2R2B (120978000): serine/threonine-protein phosphatase 2A regulatory subunit B [K04354]
PPP2R2A (120986345): serine/threonine-protein phosphatase 2A regulatory subunit B [K04354]
PPP2R2C (120991811): serine/threonine-protein phosphatase 2A regulatory subunit B [K04354]
PPP2R2D (121003341): serine/threonine-protein phosphatase 2A regulatory subunit B [K04354]
PPP2CB (120989650): serine/threonine-protein phosphatase 2A catalytic subunit beta isoform [K04382; EC 3.1.3.16]
PPP2CA (121009402): serine/threonine-protein phosphatase 2A catalytic subunit alpha isoform [K04382; EC 3.1.3.16]
SYMPK (120982981): symplekin [K06100]
PPP1CC (120988566): LOW QUALITY PROTEIN: serine/threonine-protein phosphatase PP1-gamma catalytic subunit [K06269; EC 3.1.3.16]
PPP1CB (120999647): serine/threonine-protein phosphatase PP1-beta catalytic subunit [K06269; EC 3.1.3.16]
121007488: serine/threonine-protein phosphatase PP1-gamma catalytic subunit A-like [K06269; EC 3.1.3.16]
PELO (121007478): protein pelota [K06965]
SMG1 (121008890): serine/threonine-protein kinase SMG1 [K08873; EC 2.7.11.1]
SMG6 (120994773): protein SMG6 [K11124; EC 3.1.-.-]
PPP2R3C (120982428): serine/threonine-protein phosphatase 2A regulatory subunit B'' [K11583]
PPP2R3B (120995761): serine/threonine-protein phosphatase 2A regulatory subunit B'' [K11583]
PPP2R3A (120997521): serine/threonine-protein phosphatase 2A regulatory subunit B'' [K11583]
PPP2R5B (120980895): serine/threonine-protein phosphatase 2A 56 kDa regulatory subunit beta isoform [K11584]
PPP2R5C (120981840): serine/threonine-protein phosphatase 2A 56 kDa regulatory subunit gamma isoform isoform X1 [K11584]
PPP2R5E (120981948): serine/threonine-protein phosphatase 2A 56 kDa regulatory subunit epsilon isoform isoform X1 [K11584]
120982864: serine/threonine-protein phosphatase 2A regulatory subunit B' [K11584]
PPP2R5A (120999486): serine/threonine-protein phosphatase 2A 56 kDa regulatory subunit alpha isoform [K11584]
DDX39B (121009219): spliceosome RNA helicase DDX39B isoform X1 [K12812; EC 5.6.2.7]
RBM8A (120982361): RNA-binding protein 8A [K12876]
MAGOH (120979414): protein mago nashi [K12877]
ALYREF (121004869): THO complex subunit 4 [K12881]
NCBP1 (120989286): nuclear cap-binding protein subunit 1 [K12882]
NCBP2 (120997937): nuclear cap-binding protein subunit 2 [K12883]
EIF4A3 (120998802): ATP-dependent RNA helicase [K13025; EC 5.6.2.7]
FUS (121009016): RNA-binding protein FUS [K13098]
PNN (120982538): pinin [K13114]
SRRM1 (120995343): serine/arginine repetitive matrix protein 1 [K13171]
RNGTT (120998180): mRNA-capping enzyme [K13917; EC 2.7.7.50, 3.6.1.74]
NXT2 (120977087): NTF2-related export protein 1/2 [K14285]
PYM1 (120996011): partner of Y14 and mago [K14294]
CASC3 (121003038): protein CASC3 [K14323]
SAP18 (120996349): histone deacetylase complex subunit SAP18 [K14324]
RNPS1 (121007402): RNA-binding protein with serine-rich domain 1 [K14325]
UPF1 (120989515): regulator of nonsense transcripts 1 isoform X1 [K14326; EC 5.6.2.5, 5.6.2.3]
UPF2 (120983663): regulator of nonsense transcripts 2 [K14327]
UPF3B (120977371): regulator of nonsense transcripts 3 [K14328]
UPF3A (120995704): regulator of nonsense transcripts 3 [K14328]
PAPOLA (120982475): poly(A) polymerase alpha isoform X1 [K14376; EC 2.7.7.19]
PAPOLG (120998860): poly(A) polymerase gamma isoform X1 [K14376; EC 2.7.7.19]
PABPN1L (120980815): polyadenylate-binding protein 2 [K14396]
120989047: polyadenylate-binding protein 2 [K14396]
NUDT21 (120980973): cleavage and polyadenylation specificity factor subunit 5 [K14397]
CPSF7 (120980329): cleavage and polyadenylation specificity factor subunit 6/7 [K14398]
CPSF6 (120980551): cleavage and polyadenylation specificity factor subunit 6/7 [K14398]
CLP1 (121005094): polyribonucleotide 5'-hydroxyl-kinase Clp1 [K14399; EC 2.7.1.78]
PCF11 (120996471): pre-mRNA cleavage complex 2 protein Pcf11 [K14400]
CPSF1 (121002698): cleavage and polyadenylation specificity factor subunit 1 [K14401]
CPSF2 (120982136): cleavage and polyadenylation specificity factor subunit 2 [K14402]
120989346: cleavage and polyadenylation specificity factor subunit 3 [K14403; EC 3.1.27.-]
CPSF3 (120997414): cleavage and polyadenylation specificity factor subunit 3 [K14403; EC 3.1.27.-]
CPSF4L (121004022): cleavage and polyadenylation specificity factor subunit 4 [K14404]
CPSF4 (121007495): cleavage and polyadenylation specificity factor subunit 4 [K14404]
FIP1L1 (120990212): pre-mRNA 3'-end-processing factor FIP1 [K14405]
CSTF1 (121004343): cleavage stimulation factor subunit 1 [K14406]
120999792: cleavage stimulation factor subunit 2 [K14407]
CSTF3 (120980445): cleavage stimulation factor subunit 3 [K14408]
SMG7 (120978894): protein SMG7 [K14409]
DAZAP1 (120989440): RNA-binding protein Musashi [K14411]
MSI1 (120991431): RNA-binding protein Musashi [K14411]
MSI2 (120995599): RNA-binding protein Musashi [K14411]
HBS1L (120998514): elongation factor 1 alpha-like protein [K14416]
WDR82 (120978975): COMPASS component SWD2 [K14962]
WDR33 (120997719): polyadenylation factor subunit 2 [K15542]
SSU72 (120997781): RNA polymerase II subunit A C-terminal domain phosphatase SSU72 [K15544; EC 3.1.3.16]
120994036: ATP-dependent RNA helicase DDX19A [K18655; EC 5.6.2.7]
GLE1 (120977055): nucleoporin GLE1 [K18723]
120990968: TAR DNA-binding protein 43-like [K23600]

This pathway is mRNA surveillance pathway - Bufo bufo (common toad).
KEGG pathway bbuf03015
Class: Genetic Information Processing > Translation
